Lysine biosynthesis - Halarchaeum sp. CBA1220
KEGG pathway halr00300
Organism: Halarchaeum sp. CBA1220 (Prokaryotes > Archaea > Methanobacteriota > Halarchaeum)
Genes are placed on KEGG's reference pathway by orthology. The organism may not use every step.
Class: Metabolism > Amino acid metabolism

## Lysine biosynthesis, succinyl-DAP pathway, aspartate => lysine (module M00016, partly present)
1) L-Aspartate => 4-Phospho-L-aspartate. ATP + L-Aspartate <=> ADP + 4-Phospho-L-aspartate (R00480, EC 2.7.2.4). Catalysed by aspartate kinase: EFA46_003900.
2) 4-Phospho-L-aspartate => L-Aspartate 4-semialdehyde. L-Aspartate 4-semialdehyde + Orthophosphate + NADP+ <=> 4-Phospho-L-aspartate + NADPH + H+ (R02291, EC 1.2.1.11). Catalysed by aspartate-semialdehyde dehydrogenase: asd (EFA46_000585).
3) L-Aspartate 4-semialdehyde => (2S,4S)-4-Hydroxy-2,3,4,5-tetrahydrodipicolinate. L-Aspartate 4-semialdehyde + Pyruvate <=> (2S,4S)-4-Hydroxy-2,3,4,5-tetrahydrodipicolinate + H2O (R10147, EC 4.3.3.7). Catalysed by 4-hydroxy-tetrahydrodipicolinate synthase: EFA46_006565, EFA46_006715, EFA46_010720.
4) (2S,4S)-4-Hydroxy-2,3,4,5-tetrahydrodipicolinate => 2,3,4,5-Tetrahydrodipicolinate. 2,3,4,5-Tetrahydrodipicolinate + NAD+ + H2O <=> (2S,4S)-4-Hydroxy-2,3,4,5-tetrahydrodipicolinate + NADH + H+ (R04198, EC 1.17.1.8). Catalysed by 4-hydroxy-tetrahydrodipicolinate reductase: dapB (EFA46_006570). Alternatively: 2,3,4,5-Tetrahydrodipicolinate + NADP+ + H2O <=> (2S,4S)-4-Hydroxy-2,3,4,5-tetrahydrodipicolinate + NADPH + H+ (R04199, EC 1.17.1.8). Catalysed by 4-hydroxy-tetrahydrodipicolinate reductase: dapB.
5) 2,3,4,5-Tetrahydrodipicolinate => N-Succinyl-2-L-amino-6-oxoheptanedioate. Succinyl-CoA + 2,3,4,5-Tetrahydrodipicolinate + H2O <=> CoA + N-Succinyl-2-L-amino-6-oxoheptanedioate (R04365, EC 2.3.1.117). Catalysed by 2,3,4,5-tetrahydropyridine-2,6-dicarboxylate N-succinyltransferase: EFA46_006575.
6) N-Succinyl-2-L-amino-6-oxoheptanedioate <=> N-Succinyl-LL-2,6-diaminoheptanedioate. Reaction R04475. No gene is listed for this step.
7) N-Succinyl-LL-2,6-diaminoheptanedioate => LL-2,6-Diaminoheptanedioate. N-Succinyl-LL-2,6-diaminoheptanedioate + H2O <=> Succinate + LL-2,6-Diaminoheptanedioate (R02734, EC 3.5.1.18). Catalysed by succinyl-diaminopimelate desuccinylase: EFA46_006590.
8) LL-2,6-Diaminoheptanedioate <=> meso-2,6-Diaminoheptanedioate (R02735, EC 5.1.1.7). Catalysed by diaminopimelate epimerase: dapF (EFA46_006585).
9) meso-2,6-Diaminoheptanedioate => L-Lysine. meso-2,6-Diaminoheptanedioate <=> L-Lysine + CO2 (R00451, EC 4.1.1.20). Catalysed by diaminopimelate decarboxylase: lysA (EFA46_006580).

## Lysine biosynthesis, mediated by LysW, 2-aminoadipate => lysine (module M00031, partly present)
1) L-2-Aminoadipate => LysW-gamma-L-alpha-aminoadipate. Reaction R09775. No gene is listed for this step.
2) LysW-gamma-L-alpha-aminoadipate => LysW-gamma-L-alpha-aminoadipyl 6-phosphate. LysW-gamma-L-alpha-aminoadipate + ATP <=> LysW-gamma-L-alpha-aminoadipyl 6-phosphate + ADP (R09776, EC 2.7.2.17). Catalysed by [amino group carrier protein]-L-2-aminoadipate/L-glutamate 6-kinase: EFA46_005460.
3) LysW-gamma-L-alpha-aminoadipyl 6-phosphate => LysW-gamma-L-alpha-aminoadipate 6-semialdehyde. LysW-gamma-L-alpha-aminoadipyl 6-phosphate + NADPH + H+ <=> LysW-gamma-L-alpha-aminoadipate 6-semialdehyde + NADP+ + Orthophosphate (R09777, EC 1.2.1.103). Catalysed by [amino group carrier protein]-6-phospho-L-2-aminoadipate/5-phospho-L-glutamate reductase: EFA46_004290.
4) LysW-gamma-L-alpha-aminoadipate 6-semialdehyde => LysW-gamma-L-lysine. LysW-gamma-L-alpha-aminoadipate 6-semialdehyde + L-Glutamate <=> LysW-gamma-L-lysine + 2-Oxoglutarate (R09778, EC 2.6.1.118). Catalysed by [amino-group carrier protein]-gamma-(L-lysyl/L-ornithyl)-L-glutamate aminotransferase: EFA46_004285.
5) LysW-gamma-L-lysine => L-Lysine. LysW-gamma-L-lysine + H2O <=> L-Lysine + alpha-Aminoadipate carrier protein LysW (R09779, EC 3.5.1.130). Catalysed by [amino group carrier protein]-lysine/ornithine hydrolase: EFA46_004280.

## Further reactions
  L-Homoserine <=> L-Aspartate 4-semialdehyde. L-Homoserine + NAD+ <=> L-Aspartate 4-semialdehyde + NADH + H+ (R01773, EC 1.1.1.3). Catalysed by homoserine dehydrogenase: EFA46_005040, EFA46_013490.
  L-Homoserine <=> L-Aspartate 4-semialdehyde. L-Homoserine + NADP+ <=> L-Aspartate 4-semialdehyde + NADPH + H+ (R01775, EC 1.1.1.3). Catalysed by homoserine dehydrogenase: EFA46_005040, EFA46_013490.

## Other genes on the map
  lysW (EFA46_004300): lysine biosynthesis protein LysW [K05826]
  lysW (EFA46_005470): lysine biosynthesis protein LysW [K05826]
